EMBL GEMs Bacteroides faecichinchillae JCM 17102: Lysine metabolism
Organism: Bacteroides faecichinchillae JCM 17102
6 reactions and 3 genes.
The model file names no subsystems; reactions are grouped by the subsystem or pathway that their identifiers have in BiGG, VMH, KEGG or MetaCyc, so a group may be only a fragment of its pathway.

1. Lysine oxygenase (LYSMO), EC 1.13.12.2
   L-Lysine + O2 -> CO2 + H+ + H2O + 5-Aminopentanamide  (cytosol)

2. APENTAMAH, EC 3.5.1.30
   H2O + 5-Aminopentanamide -> 5-Aminopentanoate + Ammonia  (cytosol)
   Genes: WP_025074629.1

3. 5-aminopentanoate:2-oxoglutarate aminotransferase (APTNAT), EC 2.6.1.48
   2-Oxoglutarate + 5-Aminopentanoate <-> L-Glutamate + 5-Oxopentanoate  (cytosol)

4. Glutarate-semialdehyde:NAD+ oxidoreductase (OXPTNDH), EC 1.2.1.20
   H2O + NAD+ + 5-Oxopentanoate -> 2 H+ + NADH + Glutarate  (cytosol)
   Genes: WP_025073766.1

5. Glutaryl-CoA synthetase (GLCOAS), EC 6.2.1.6
   ATP + CoA + Glutarate -> ADP + Phosphate + Glutaryl-CoA  (cytosol)
   Genes: WP_025075304.1

6. Glutaryl-CoA dehydrogenase (citosol) (GLUTCOADHc), EC 1.3.99.7
   FAD + H+ + Glutaryl-CoA -> Crotonoyl-CoA + CO2 + FADH2  (cytosol)

Genes: WP_025074629.1, WP_025075304.1, WP_025073766.1